Pathway: IL-17 signaling pathway - Muntiacus reevesi (Reeves' muntjac)
KEGG pathway mree04657
Organism: Muntiacus reevesi (Reeves' muntjac) (Eukaryotes > Animals > Mammals > Artiodactyla)
Projected from a reference pathway through KEGG orthologs, so not all of it need apply to this organism.
Class: Organismal Systems > Immune system

Interactions and regulation (reference wiring, genes placed by orthology)
  IL25 activates the complex of IL17RA + IL17RB.
  The complex of IL17RA + IL17RB activates TRADD and the complex of TRAF6 + TRAF3IP2.
  TRADD activates FADD.
  FADD activates CASP3/CASP8.
  The complex of TRAF6 + TRAF3IP2 indirectly activates NFKB1/RELA and FOS group (FOS, FOSB, JUN, JUND, FOSL1).
  FOS group induces expression of IL4, IL5, IL13, CCL17 and 136149812 [CCL11].
  NFKB1/RELA induces expression of IL4, IL5, IL13, CCL17 and 136149812 [CCL11].
  TRAF3IP2 activates IL17A and IL17RA.
  IL17A activates the complex of IL17RA + IL17RC.
  The complex of IL17RA + IL17RC indirectly activates MAPK1/MAPK3 and GSK3B.
  The complex of IL17RA + IL17RC binds TRAF3IP2.
  TRAF3IP2 activates the complex of TRAF5 + TRAF2.
  TRAF3IP2 activates TRAF6 by ubiquitination.
  TRAF6 activates the complex of MAP3K7 + TAB3 + TAB2 and CEBPB.
  TRAF6 indirectly activates MAPK13 group (MAPK13, MAPK14, MAPK11, MAPK12, MAPK10, MAPK9, MAPK8, MAPK1, MAPK3, MAPK4, MAPK6, MAPK7, MAPK15).
  The complex of MAP3K7 + TAB3 + TAB2 activates the complex of IKBKB + CHUK + IKBKG by phosphorylation.
  The complex of IKBKB + CHUK + IKBKG phosphorylates NFKBIA.
  MAPK13 group activates FOS group.
  FOS group induces expression of 136152685 [CXCL1_2_3], 136152823 [CXCL5_6], CXCL8, CXCL10, 136149255 [CCL2], CCL20, IL6, TNF, PTGS2, CSF3, CSF2, MUC5B/MUC5AC, S100A7/136161605 [S100A7], S100A8, S100A9, LCN2, MMP1, 136174261 [MMP3] and MMP13.
  CEBPB induces expression of 136152685 [CXCL1_2_3], 136152823 [CXCL5_6], CXCL8, CXCL10, 136149255 [CCL2], CCL20, IL6, TNF, PTGS2, CSF3, CSF2, MUC5B/MUC5AC, S100A7/136161605 [S100A7], S100A8, S100A9, LCN2, MMP1, 136174261 [MMP3] and MMP13.
  The complex of TRAF5 + TRAF2 activates ELAVL1.
  The complex of TRAF5 + TRAF2 inhibits SRSF1.
  GSK3B inhibits CEBPB by phosphorylation.
  MAPK1/MAPK3 inhibits CEBPB by phosphorylation.
  TRAF3 inhibits the complex of IL17RA + IL17RC.
  The complex of TNFAIP3 + ANAPC5 inhibits TRAF6.
  The complex of TNFAIP3 + ANAPC5 binds the complex of IL17RA + IL17RC.
  TBK1 inhibits TRAF3IP2 by phosphorylation.
  NFKB1/RELA induces expression of 136152685 [CXCL1_2_3], 136152823 [CXCL5_6], CXCL8, CXCL10, 136149255 [CCL2], CCL20, IL6, TNF, PTGS2, CSF3, CSF2, MUC5B/MUC5AC, S100A7/136161605 [S100A7], S100A8, S100A9, LCN2, MMP1, 136174261 [MMP3] and MMP13.
  NFKB1/RELA dissociates from NFKBIA.
  IL17F activates the complex of IL17RA + IL17RC.
  TRAF4 inhibits TRAF3IP2.
  IKBKE activates TRAF3IP2 by phosphorylation.
  USP25 inhibits TRAF6 and the complex of TRAF5 + TRAF2.
  IL17C activates the complex of IL17RA + IL17RE.
  The complex of IL17RA + IL17RE activates the complex of TRAF6 + TRAF3IP2.
  The complex of TRAF6 + TRAF3IP2 indirectly activates NFKB1/RELA and FOS group.
  FOS group induces expression of IL1B and IFNG.
  NFKB1/RELA induces expression of IL1B and IFNG.
  IL17B activates IL17RB.
  IL17RB activates the complex of TRAF6 + TRAF3IP2.
  The complex of TRAF6 + TRAF3IP2 indirectly activates NFKB1/RELA and FOS group.

Genes
  MMP1 (136174262): matrix metalloproteinase-1 (interstitial collagenase) [K01388; EC 3.4.24.7]
  136174261: matrix metalloproteinase-3 (stromelysin 1, progelatinase) [K01394; EC 3.4.24.17]
  CASP3 (136176683): caspase 3 [K02187; EC 3.4.22.56]
  FADD (136169833): FAS-associated death domain protein [K02373]
  NFKB1 (136148014): nuclear factor NF-kappa-B p105 subunit [K02580]
  GSK3B (136173713): glycogen synthase kinase 3 beta [K03083; EC 2.7.11.26]
  TNF (136151437): tumor necrosis factor superfamily, member 2 [K03156]
  TRADD (136161056): tumor necrosis factor receptor type 1-associated DEATH domain protein [K03171]
  TRAF2 (136163605): TNF receptor-associated factor 2 [K03173; EC 2.3.2.27]
  TRAF3 (136147082): TNF receptor-associated factor 3 [K03174]
  TRAF6 (136174235): TNF receptor-associated factor 6 [K03175; EC 2.3.2.27]
  ANAPC5 (136145742): anaphase-promoting complex subunit 5 [K03352]
  HSP90AA1 (136147087): (RefSeq) heat shock protein HSP 90-alpha [K04079]
  HSP90AB1 (136151054): (RefSeq) heat shock protein HSP 90-beta [K04079]
  MAPK1 (136145840): (RefSeq) mitogen-activated protein kinase 1 isoform X1 [K04371; EC 2.7.11.24]
  MAPK3 (136160648): (RefSeq) mitogen-activated protein kinase 3 [K04371; EC 2.7.11.24]
  FOS (136172015): proto-oncogene protein c-fos [K04379]
  CASP8 (136164999): caspase 8 [K04398; EC 3.4.22.61]
  TAB2 (136165167): TAK1-binding protein 2 [K04404]
  MAP3K7 (136150660): mitogen-activated protein kinase kinase kinase 7 [K04427; EC 2.7.11.25]
  MAPK10 (136152807): mitogen-activated protein kinase 8/9/10 (c-Jun N-terminal kinase) [K04440; EC 2.7.11.24]
  MAPK9 (136155485): mitogen-activated protein kinase 8/9/10 (c-Jun N-terminal kinase) [K04440; EC 2.7.11.24]
  MAPK8 (136159918): mitogen-activated protein kinase 8/9/10 (c-Jun N-terminal kinase) [K04440; EC 2.7.11.24]
  MAPK13 (136151288): p38 MAP kinase [K04441; EC 2.7.11.24]
  MAPK14 (136151773): p38 MAP kinase [K04441; EC 2.7.11.24]
  MAPK11 (136160594): p38 MAP kinase [K04441; EC 2.7.11.24]
  MAPK12 (136175484): p38 MAP kinase [K04441; EC 2.7.11.24]
  JUN (136151139): transcription factor AP-1 [K04448]
  JUND (136155563): transcription factor jun-D [K04449]
  MAPK7 (136150256): mitogen-activated protein kinase 7 [K04464; EC 2.7.11.24]
  CHUK (136160045): inhibitor of nuclear factor kappa-B kinase subunit alpha [K04467; EC 2.7.11.10]
  FOSL1 (136169752): fos-like antigen 1 [K04502]
  IL1B (136162876): interleukin 1 beta [K04519]
  IFNG (136166154): interferon gamma [K04687]
  NFKBIA (136147363): NF-kappa-B inhibitor alpha [K04734]
  RELA (136169741): transcription factor p65 [K04735]
  IL17RA (136173540): interleukin 17 receptor A [K05164]
  IL17RB (136167796): interleukin 17 receptor B [K05165]
  IL17RC (136166631): interleukin 17 receptor C [K05166]
  IL17RE (136166634): interleukin 17 receptor E [K05168]
  IL6 (136171080): interleukin 6 [K05405]
  TBK1 (136167252): TANK-binding kinase 1 [K05410; EC 2.7.11.10]
  CSF3 (136149957): granulocyte colony-stimulating factor [K05423]
  CSF2 (136167061): granulocyte-macrophage colony-stimulating factor [K05427]
  IL5 (136167053): interleukin 5 [K05428]
  IL4 (136167044): interleukin 4 [K05430]
  IL13 (136167048): interleukin 13 [K05435]
  IL17A (136151715): interleukin 17A [K05489]
  IL17B (136156262): interleukin 17B [K05490]
  IL17C (136157439): interleukin 17C [K05491]
  IL17D (136144440): interleukin 17D [K05492]
  IL25 (136172117): interleukin 17E [K05493]
  IL17F (136151177): interleukin 17F [K05494]
  136152685: growth-regulated protein homolog beta-like [K05505]
  136152823: C-X-C motif chemokine 5/6 [K05506]
  MAPK4 (136166470): mitogen-activated protein kinase 4/6 [K06855; EC 2.7.11.24]
  MAPK6 (136172462): mitogen-activated protein kinase 4/6 [K06855; EC 2.7.11.24]
  IKBKB (136176458): inhibitor of nuclear factor kappa-B kinase subunit beta [K07209; EC 2.7.11.10]
  IKBKG (136154009): inhibitor of nuclear factor kappa-B kinase subunit gamma [K07210]
  IKBKE (136169959): inhibitor of nuclear factor kappa-B kinase subunit epsilon [K07211; EC 2.7.11.10]
  MMP13 (136174145): matrix metalloproteinase-13 (collagenase 3) [K07994; EC 3.4.24.-]
  FOSB (136161457): protein FosB [K09029]
  HSP90B1 (136169850): heat shock protein 90kDa beta [K09487]
  TRAF4 (136149853): TNF receptor-associated factor 4 [K09848]
  TRAF5 (136168602): TNF receptor-associated factor 5 [K09849]
  CXCL8 (136152981): interleukin 8 [K10030]
  CEBPB (136159687): CCAAT/enhancer binding protein (C/EBP), beta [K10048]
  USP25 (136152504): ubiquitin carboxyl-terminal hydrolase 25 [K11849; EC 3.4.19.12]
  TNFAIP3 (136165206): tumor necrosis factor, alpha-induced protein 3 [K11859; EC 3.4.19.12]
  PTGS2 (136168578): prostaglandin-endoperoxide synthase 2 [K11987; EC 1.14.99.1]
  CXCL10 (136152854): C-X-C motif chemokine 10 [K12671]
  TAB3 (136153335): TAK1-binding protein 3 [K12793]
  SRSF1 (136150312): serine/arginine-rich splicing factor 1 [K12890]
  ELAVL1 (136155781): ELAV-like protein 1 [K13088]
  MUC5B (136169312): mucin-5 [K13908]
  MUC5AC (136169313): mucin-5 [K13908]
  136149255: C-C motif chemokine 2 [K14624]
  CCL20 (136163182): C-C motif chemokine 20 [K14625]
  136149812: C-C motif chemokine 11 [K16597]
  MAPK15 (136145144): mitogen-activated protein kinase 15 [K19603; EC 2.7.11.24]
  CCL17 (136158688): C-C motif chemokine 17 [K21083]
  TRAF3IP2 (136150843): adaptor protein CIKS [K21124]
  S100A7 (136161589): protein S100-A7 [K21126]
  136161605: protein S100-A7 [K21126]
  S100A8 (136161633): protein S100-A8 [K21127]
  S100A9 (136161649): protein S100-A9 [K21128]
  LCN2 (136162655): lipocalin 2 [K21129]
